Organism: Actinomadura rudentiformis. Proteins placed by automatic annotation (unreviewed entries).

Sub-pathway: GMP from XMP (L-Gln route)
Step 1 of 1: GMP synthase (glutamine-hydrolyzing) (EC 6.3.5.2). Genes: guaA (F8566_05975, A0A6H9Z8N5)
  XMP + L-glutamine + ATP + H2O = GMP + L-glutamate + AMP + diphosphate + 2 H(+) [RHEA:11680]

Pathway: GMP biosynthesis (purine metabolism) in Actinomadura rudentiformis.
